Protein biosynthesis > organelle machinery > mitochondrial ribosome > large ribosomal subunit proteome > component mtRPL30
Helianthus annuus, MapMan bin assignment (PLAZA 5.0)

Identifier: 17.7.1.1.27
Parent bin: Protein biosynthesis > organelle machinery > mitochondrial ribosome > large ribosomal subunit proteome

Genes assigned to this bin (2):
- HanXRQChr04g0126911
- HanXRQChr16g0506671
